Organism: Vaccinium macrocarpon
Source: MapMan bin assignment (PLAZA 5.0)

Genes assigned to this bin (3):
- vmacro23472
- vmacro21922
- vmacro23248

MapMan bin: Chromatin organisation > post-translational histone modification > histone acetylation > NuA4 histone acetyltransferase complex > assembly platform > assembly platform component TRA1
Identifier: 12.3.1.1.2.2
Parent bin: Chromatin organisation > post-translational histone modification > histone acetylation > NuA4 histone acetyltransferase complex > assembly platform
